# Biotin metabolism - Brucella melitensis bv. 1 16M
KEGG pathway bmel00780
Organism: Brucella melitensis bv. 1 16M (Prokaryotes > Bacteria > Alphaproteobacteria > Brucella)
Projected from a reference pathway through KEGG orthologs, so not all of it need apply to this organism.
Class: Metabolism > Metabolism of cofactors and vitamins

## Biotin biosynthesis, pimeloyl-ACP/CoA => biotin (module M00123, complete in this genome)
(1) Pimeloyl-[acyl-carrier protein] => 8-Amino-7-oxononanoate. Pimeloyl-[acyl-carrier protein] + L-Alanine <=> 8-Amino-7-oxononanoate + Acyl-carrier protein + CO2 (R10124, EC 2.3.1.47). Catalysed by 8-amino-7-oxononanoate synthase: DK63_2471.
(2) New starting compound: Pimeloyl-CoA => 8-Amino-7-oxononanoate. Pimeloyl-CoA + L-Alanine <=> 8-Amino-7-oxononanoate + CoA + CO2 (R03210, EC 2.3.1.47). Catalysed by 8-amino-7-oxononanoate synthase: DK63_2471.
(3) 8-Amino-7-oxononanoate => 7,8-Diaminononanoate. S-Adenosyl-L-methionine + 8-Amino-7-oxononanoate <=> S-Adenosyl-4-methylthio-2-oxobutanoate + 7,8-Diaminononanoate (R03231, EC 2.6.1.62). Catalysed by adenosylmethionine---8-amino-7-oxononanoate aminotransferase: bioA (DK63_2469).
(4) 7,8-Diaminononanoate => Dethiobiotin. ATP + 7,8-Diaminononanoate + CO2 <=> ADP + Orthophosphate + Dethiobiotin (R03182, EC 6.3.3.3). Catalysed by dethiobiotin synthetase: bioD (DK63_2470).
(5) Dethiobiotin => Biotin. Dethiobiotin + Sulfur donor + 2 S-Adenosyl-L-methionine + 2 e- + 2 H+ <=> Biotin + 2 L-Methionine + 2 5'-Deoxyadenosine (R01078, EC 2.8.1.6). Catalysed by biotin synthase: bioB (DK63_2472).

## Pimeloyl-ACP biosynthesis, BioC-BioH pathway, malonyl-ACP => pimeloyl-ACP (module M00572, partly present)
(1) Malonyl-[acyl-carrier protein] => Malonyl-[acp] methyl ester. Reaction R09543. No gene is listed for this step.
(2) Malonyl-[acp] methyl ester => 3-Ketoglutaryl-[acp] methyl ester. Malonyl-[acp] methyl ester + Malonyl-[acyl-carrier protein] <=> 3-Ketoglutaryl-[acp] methyl ester + CO2 + Acyl-carrier protein (R10115, EC 2.3.1.179, 2.3.1.41). Catalysed by 3-oxoacyl-[acyl-carrier-protein] synthase I: DK63_1533; 3-oxoacyl-[acyl-carrier-protein] synthase II: fabF (DK63_2014), DK63_301, DK63_302.
(3) 3-Ketoglutaryl-[acp] methyl ester => 3-Hydroxyglutaryl-[acp] methyl ester. 3-Ketoglutaryl-[acp] methyl ester + NADPH + H+ <=> 3-Hydroxyglutaryl-[acp] methyl ester + NADP+ (R10116, EC 1.1.1.100). Catalysed by 3-oxoacyl-[acyl-carrier protein] reductase: DK63_3183, DK63_2729, DK63_2376, fabG (DK63_2012), DK63_2959.
(4) 3-Hydroxyglutaryl-[acp] methyl ester => Enoylglutaryl-[acp] methyl ester. 3-Hydroxyglutaryl-[acp] methyl ester <=> Enoylglutaryl-[acp] methyl ester + H2O (R10117, EC 4.2.1.59). Catalysed by 3-hydroxyacyl-[acyl-carrier-protein] dehydratase: fabZ (DK63_588).
(5) Enoylglutaryl-[acp] methyl ester => Glutaryl-[acp] methyl ester. Enoylglutaryl-[acp] methyl ester + NADPH + H+ <=> Glutaryl-[acp] methyl ester + NADP+ (R10118, EC 1.3.1.10). Catalysed by enoyl-[acyl-carrier protein] reductase I: DK63_1977, DK63_1532.
(6) Glutaryl-[acp] methyl ester => 3-Ketopimeloyl-[acp] methyl ester. Glutaryl-[acp] methyl ester + Malonyl-[acyl-carrier protein] <=> 3-Ketopimeloyl-[acp] methyl ester + CO2 + Acyl-carrier protein (R10119, EC 2.3.1.179, 2.3.1.41). Catalysed by 3-oxoacyl-[acyl-carrier-protein] synthase I: DK63_1533; 3-oxoacyl-[acyl-carrier-protein] synthase II: fabF, DK63_301, DK63_302.
(7) 3-Ketopimeloyl-[acp] methyl ester => 3-Hydroxypimeloyl-[acp] methyl ester. 3-Ketopimeloyl-[acp] methyl ester + NADPH + H+ <=> 3-Hydroxypimeloyl-[acp] methyl ester + NADP+ (R10120, EC 1.1.1.100). Catalysed by 3-oxoacyl-[acyl-carrier protein] reductase: DK63_3183, DK63_2729, DK63_2376, fabG, DK63_2959.
(8) 3-Hydroxypimeloyl-[acp] methyl ester => Enoylpimeloyl-[acp] methyl ester. 3-Hydroxypimeloyl-[acp] methyl ester <=> Enoylpimeloyl-[acp] methyl ester + H2O (R10121, EC 4.2.1.59). Catalysed by 3-hydroxyacyl-[acyl-carrier-protein] dehydratase: fabZ.
(9) Enoylpimeloyl-[acp] methyl ester => Pimeloyl-[acyl-carrier protein] methyl ester. Enoylpimeloyl-[acp] methyl ester + NADPH + H+ <=> Pimeloyl-[acyl-carrier protein] methyl ester + NADP+ (R10122, EC 1.3.1.10). Catalysed by enoyl-[acyl-carrier protein] reductase I: DK63_1977, DK63_1532.
(10) Pimeloyl-[acyl-carrier protein] methyl ester => Pimeloyl-[acyl-carrier protein]. Reaction R09725. No gene is listed for this step.

## Further reactions
* 8-Amino-7-(carboxyamino)nonanoate => Dethiobiotin. 8-Amino-7-(carboxyamino)nonanoate + ATP <=> Dethiobiotin + ADP + Orthophosphate (R12934, EC 6.3.3.3). Catalysed by dethiobiotin synthetase: bioD.
* Biotin => Biotinyl-5'-AMP. ATP + Biotin <=> Diphosphate + Biotinyl-5'-AMP (R01074, EC 6.3.4.15). Catalysed by BirA family transcriptional regulator, biotin operon repressor / biotin---[acetyl-CoA-carboxylase] ligase: DK63_269.
* Biotinyl-5'-AMP => Holo-[carboxylase]. Biotinyl-5'-AMP + Apo-[carboxylase] <=> AMP + Holo-[carboxylase] (R05145, EC 6.3.4.15). Catalysed by BirA family transcriptional regulator, biotin operon repressor / biotin---[acetyl-CoA-carboxylase] ligase: DK63_269.

## Modules complete in this genome
* Biotin biosynthesis, pimeloyl-ACP/CoA => biotin (M00123)
